Amino acids and related molecules in Bacillus patagoniensis DSM 16117
Subsystem of EMBL GEMs Bacillus patagoniensis DSM 16117, a genome-scale metabolic model of Bacillus patagoniensis DSM 16117. It holds 27 reactions and 24 genes.
The model file names no subsystems; reactions are grouped by the subsystem or pathway that their identifiers have in BiGG, VMH, KEGG or MetaCyc, so a group may be only a fragment of its pathway.

reaction | equation | compartment | EC | gene rule | PMID
ACODA_1: Acetylornithine deacetylase | N2-Acetyl-L-ornithine + H2O → Acetate + L Ornithine | cytosol | 3.5.1.14, 3.5.1.16 | WP_078395529.1 | -
ADPDA: N6 acetyl LL 2 6 diaminoheptanedioate amidohydrolase | H2O + N6 Acetyl LL 2 6 diaminopimelate ⇌ LL-2,6-Diaminoheptanedioate + Acetate | cytosol | - | WP_078391648.1 | -
OCBT_1: Ornithine carbamoyltransferase | Carbamoyl phosphate + L Ornithine ⇌ L-Citrulline + H+ + Phosphate | cytosol | 2.1.3.3 | WP_078391767.1 | -
ORNTA_1: Ornithine transaminase | 2-Oxoglutarate + L Ornithine → L-Glutamate + L-Glutamate 5-semialdehyde | cytosol | 2.6.1.13 | WP_078393113.1 | -
APTA1i: Acetyl L L diaminopimelate aminotransferase | L-Glutamate + N Acetyl L 2 amino 6 oxopimelate → 2-Oxoglutarate + N6 Acetyl LL 2 6 diaminopimelate | cytosol | - | WP_078390804.1 | -
HSTPTr: Histidinol phosphate transaminase | L-Glutamate + 3-(Imidazol-4-yl)-2-oxopropyl phosphate → 2-Oxoglutarate + H+ + L-Histidinol phosphate | cytosol | 2.6.1.9 | WP_078391161.1 or WP_078392198.1 | -
ORNTAC_1: Ornithine transacetylase | N2-Acetyl-L-ornithine + L-Glutamate ⇌ N-Acetyl-L-glutamate + L Ornithine | cytosol | 2.3.1.35 | WP_078391772.1 | -
APATi: Tetrahydrodipicolinate acetyltransferase | Acetyl-CoA + H2O + 2,3,4,5-Tetrahydrodipicolinate → CoA + N Acetyl L 2 amino 6 oxopimelate | cytosol | 2.3.1.-, 2.3.1.89 | WP_078391650.1 | -
DAAOP: D alanyl aminopeptidase | D-Alanyl-D-alanine + H2O → 2 D-Alanine | extracellular space | 3.4.13.22 | WP_078392419.1 | -
DHAD3: Dihydroxy acid dehydratase  2 3 dihydroxy 3 methylpentanoate | (R)-2,3-Dihydroxy-3-methylpentanoate → H2O + R 2 Oxo 3 methylpentanoate | cytosol | - | WP_078395439.1 | -
ILEDHr: Isoleucine dehydrogenase | H2O + L-Isoleucine + NAD+ ⇌ H+ + NADH + Ammonium + R 2 Oxo 3 methylpentanoate | cytosol | 1.4.1.20, 1.4.1.9 | WP_078391673.1 | -
DM1PE: 2 3 diketo 5 methylthiopentyl 1 phosphate enolase | 2,3-diketo-5-methylthio-1-phosphopentane ⇌ H+ + 2 hydroxy 3 keto 5 methylthiopentenyl 1 phosphate | cytosol | 3.1.3.77, 5.3.2.5 | WP_078394490.1 | -
HKM1PP: 2 hydroxy 3 keto 5 methylthiopentenyl 1 phosphate phophatase | H2O + 2 hydroxy 3 keto 5 methylthiopentenyl 1 phosphate → H+ + Phosphate + 1 2 dihydroxy 3 keto 5 methylthiopentene | cytosol | - | WP_078394489.1 | -
FGLU_1: Formimidoylglutamase | H2O + N-Formimidoyl-L-glutamate → L-Glutamate + Formamide | cytosol | 3.5.3.8 | - | -
GGTAe2: Gamma glutamyltransferase | Reduced glutathione + H2O ⇌ Cys-Gly + L-Glutamate | extracellular space | 3.4.19, 3.4.19.13 | WP_078394830.1 | -
HIBD: 3 hydroxyisobutyrate dehydrogenase | NAD+ + 3-Hydroxy-2-methylpropanoate → H+ + NADH + 2R 2 Methyl 3 oxopropanoate | cytosol | - | - | -
IG3PS_1: Imidazole glycerol 3 phosphate synthase | L-Glutamine + 5-[(5-phospho-1-deoxyribulos-1-ylamino)methylideneamino]-1-(5-phosphoribosyl)imidazole-4-carboxamide → 5-Amino-1-(5-Phospho-D-ribosyl)imidazole-4-carboxamide + D-erythro-1-(Imidazol-4-yl)glycerol 3-phosphate + L-Glutamate + 2 H+ | cytosol | 2.4.2.-, 4.1.3.-, 4.3.2. | WP_078392196.1 | -
IGPDH_1: Imidazoleglycerol phosphate dehydratase | D-erythro-1-(Imidazol-4-yl)glycerol 3-phosphate + H+ → H2O + 3-(Imidazol-4-yl)-2-oxopropyl phosphate | cytosol | 4.2.1.19 | WP_078392199.1 | -
MMSDHir: Methylmalonate semialdehyde dehydrogenase  acylating | CoA + NAD+ + S Methylmalonate semialdehyde → CO2 + NADH + Propanoyl-CoA | cytosol | - | WP_078391256.1 | -
PRAMPC_1: Phosphoribosyl AMP cyclohydrolase | H+ + H2O + 1-(5-Phosphoribosyl)-AMP → 1-(5-Phosphoribosyl)-5-[(5-phosphoribosylamino)methylideneamino]imidazole-4-carboxamide | cytosol | 3.5.4.19 | WP_078392195.1 | -
SHSL3: O succinylhomoserine lyase  methanethiol | O-Succinyl-L-homoserine + Methanethiol → H+ + L-Methionine + Succinate | cytosol | 4.2.99.9 | WP_078391193.1 | -
METSR_R2: L methionine R oxide  H2O2 | Hydrogen peroxide + L-Methionine → H2O + L methionine R oxide | cytosol | - | WP_078391322.1 | -
METSR_R1: L methionine R oxide reductase  trdrd | Reduced thioredoxin + L methionine R oxide → H2O + L-Methionine + Oxidized thioredoxin | cytosol | - | WP_078391322.1 | -
METSR_S2: L methionine S oxide reductase  H2O2 | Hydrogen peroxide + L-Methionine → H2O + L Methionine S oxide | cytosol | - | WP_078391321.1 | -
METSR_S1: L methionine S oxide reductase  trdrd | Reduced thioredoxin + L Methionine S oxide → H2O + L-Methionine + Oxidized thioredoxin | cytosol | 1.8.4.13, 1.8.4.14 | WP_078391321.1 | -
TRPAS1: Tryptophanase  L cysteine | L-Cysteine + H2O → H+ + Hydrogen sulfide + Ammonium + Pyruvate | cytosol | 4.4.1.1, 4.4.1.28, 4.4.1.8 | WP_078391037.1 | -
UNK5: 2 keto 4 methylthiobutyrate transamination | L-Aspartate + 2-keto-4-methylthiobutyrate → L-Methionine + Oxaloacetate | cytosol | - | WP_078390791.1 | -